One subsystem of EMBL GEMs Saccharomonospora saliphila YIM 90502, a genome-scale metabolic model of Saccharomonospora saliphila YIM 90502: 18 reactions and 16 genes.
The model file names no subsystems; reactions are grouped by the subsystem or pathway that their identifiers have in BiGG, VMH, KEGG or MetaCyc, so a group may be only a fragment of its pathway.

1. 3-deoxy-D-arabino-heptulosonate 7-phosphate synthetase, EC 2.5.1.54
   D-Erythrose 4-phosphate + H2O + Phosphoenolpyruvate => 2-Dehydro-3-deoxy-D-arabino-heptonate 7-phosphate + Phosphate  (cytosol)
   Genes: WP_019815475.1 or WP_019816552.1

2. 3-dehydroquinate synthase, EC 4.2.3.4
   2-Dehydro-3-deoxy-D-arabino-heptonate 7-phosphate => 3-Dehydroquinate + Phosphate  (cytosol)
   Genes: WP_019815950.1

3. 3-dehydroquinate dehydratase, irreversible, EC 4.2.1.10
   3-Dehydroquinate => 3-Dehydroshikimate + H2O  (cytosol)
   Genes: WP_019815951.1

4. Indole 3 pyruvate decarboxylase, EC 4.1.1.74
   H+ + Indolepyruvate <=> CO2 + Indole 3 acetaldehyde  (cytosol)

5. Phenylalanine transaminase, EC 2.6.1.9
   2-Oxoglutarate + L-Phenylalanine <=> L-Glutamate + Phenylpyruvate  (cytosol)
   Genes: WP_019813663.1 or WP_019816071.1 or WP_028661910.1

6. Tyrosine transaminase, EC 2.6.1.1, 2.6.1.5, 2.6.1.57
   2-Oxoglutarate + L-Tyrosine <=> 3-(4-Hydroxyphenyl)pyruvate + L-Glutamate  (cytosol)
   Genes: WP_019816071.1 or WP_028661910.1

7. Indolepyruvate ferredoxin oxidoreductase (hydroxyphenylpyvurate)
   3-(4-Hydroxyphenyl)pyruvate + CoA + Ferredoxin (oxidized form 4:2) <=> CO2 + H+ + 4 Hydroxyphenylacetyl CoA C29H42N7O18P3S + Ferredoxin (reduced form 4:2)  (cytosol)

8. Indolepyruvate ferredoxin oxidoreductase (phenylpyvurate)
   CoA + Phenylpyruvate + Ferredoxin (oxidized form 4:2) <=> CO2 + H+ + Phenylacetyl-CoA + Ferredoxin (reduced form 4:2)  (cytosol)

9. Shikimate kinase, EC 2.7.1.71
   ATP + Shikimate => ADP + H+ + Shikimate 5-phosphate  (cytosol)
   Genes: WP_048876677.1

10. 3-phosphoshikimate 1-carboxyvinyltransferase, EC 2.5.1.19
   Phosphoenolpyruvate + Shikimate 5-phosphate <=> 5-O-(1-Carboxyvinyl)-3-phosphoshikimate + Phosphate  (cytosol)
   Genes: WP_019815658.1

11. Chorismate synthase, EC 4.2.3.5
   5-O-(1-Carboxyvinyl)-3-phosphoshikimate => Chorismate + Phosphate  (cytosol)
   Genes: WP_028661785.1

12. Anthranilate synthase, EC 4.1.3.27
   Chorismate + L-Glutamine => Anthranilate + L-Glutamate + H+ + Pyruvate  (cytosol)
   Genes: WP_019816128.1

13. Anthranilate phosphoribosyltransferase, EC 2.4.2.18
   Anthranilate + 5-Phospho-alpha-D-ribose 1-diphosphate => Diphosphate + N-(5-Phospho-D-ribosyl)anthranilate  (cytosol)
   Genes: WP_028661696.1

14. Phosphoribosylanthranilate isomerase (irreversible), EC 5.3.1.24
   N-(5-Phospho-D-ribosyl)anthranilate => 1-(2-Carboxyphenylamino)-1-deoxy-D-ribulose 5-phosphate  (cytosol)
   Genes: WP_028661798.1

15. Indole-3-glycerol-phosphate synthase, EC 4.1.1.48
   1-(2-Carboxyphenylamino)-1-deoxy-D-ribulose 5-phosphate + H+ => C'-(3-Indolyl)-glycerol 3-phosphate + CO2 + H2O  (cytosol)
   Genes: WP_019816131.1

16. Tryptophan synthase (indoleglycerol phosphate), EC 4.2.1.20
   C'-(3-Indolyl)-glycerol 3-phosphate + L-Serine => Glyceraldehyde 3-phosphate + H2O + L-Tryptophan  (cytosol)
   Genes: WP_019816135.1 and WP_028661800.1

17. Tryptophan synthase (indoleglycerol phosphate), EC 4.2.1.20
   C'-(3-Indolyl)-glycerol 3-phosphate => Glyceraldehyde 3-phosphate + Indole  (cytosol)
   Genes: WP_019816135.1 and WP_028661800.1

18. Tryptophan synthase (indole), EC 4.2.1.20
   Indole + L-Serine => H2O + L-Tryptophan  (cytosol)
   Genes: WP_019816135.1 and WP_028661800.1

Subsystem: Tyrosine, Tryptophan, and Phenylalanine Metabolism